# Steroid biosynthesis - Halobacillus amylolyticus
KEGG pathway hamy00100
Organism: Halobacillus amylolyticus (Prokaryotes > Bacteria > Bacilli > Halobacillus)
Projected from a reference pathway through KEGG orthologs, so not all of it need apply to this organism.
Class: Metabolism > Lipid metabolism

[Reactions]
* trans,trans-Farnesyl diphosphate => Presqualene diphosphate. 2 trans,trans-Farnesyl diphosphate <=> Diphosphate + Presqualene diphosphate (R00702, EC 2.5.1.21). Catalysed by farnesyl-diphosphate farnesyltransferase: MUO15_07170.
* Presqualene diphosphate => Squalene. Presqualene diphosphate + NADPH + H+ <=> Diphosphate + Squalene + NADP+ (R02872, EC 2.5.1.21). Catalysed by farnesyl-diphosphate farnesyltransferase: MUO15_07170.
